Bisphenol degradation - Halioglobus maricola
KEGG pathway halc00363
Organism: Halioglobus maricola (Prokaryotes > Bacteria > other Gammaproteobacteria > Halioglobus)
The steps and any description are KEGG's general ones. This genome's genes are matched to them by orthology.
Class: Metabolism > Xenobiotics biodegradation and metabolism

[Reactions]
4'-Hydroxyacetophenone => 4-Hydroxyphenyl acetate. 4'-Hydroxyacetophenone + NADPH + H+ + Oxygen <=> 4-Hydroxyphenyl acetate + NADP+ + H2O (R06892, EC 1.14.13.84). Catalysed by 4-hydroxyacetophenone monooxygenase: EY643_18055.
4-Hydroxyphenacyl alcohol => 4-Hydroxybenzoate. 4-Hydroxyphenacyl alcohol + Oxygen <=> 4-Hydroxybenzoate + Formate (R01305, EC 1.13.11.41). Catalysed by 2,4'-dihydroxyacetophenone dioxygenase: EY643_11915, EY643_18105.
